# Dowling-Degos Disease 4

Organism: Mus musculus
Source: Rat Genome Database disease ontology annotations
Evidence codes: ISO sequence orthology

Genes annotated directly (1):
- Poglut1 (protein O-glucosyltransferase 1): ISO from OMIM; ISO from ClinVar PMID:24387993

Identifier: DOID:9003079
Synonyms: DDD4
Parent terms: is a Dowling-Degos disease
